One subsystem of EMBL GEMs Streptococcus suis BM407, a genome-scale metabolic model of Streptococcus suis BM407: 8 reactions and 5 genes.
The model file names no subsystems; reactions are grouped by the subsystem or pathway that their identifiers have in BiGG, VMH, KEGG or MetaCyc, so a group may be only a fragment of its pathway.

1. Acetyl-CoA C-acetyltransferase, EC 2.3.1.9
   2 Acetyl-CoA ⇌ Acetoacetyl-CoA + Coenzyme A  (cytosol)
   Genes: YP_003029228.1

2. Acetyl-CoA C-acyltransferase (butanoyl-CoA) (r), EC 2.3.1.9
   Acetyl-CoA + Butanoyl-CoA ⇌ 3-Oxohexanoyl-CoA + Coenzyme A  (cytosol)
   Genes: YP_003029228.1

3. Acetyl-CoA carboxylase, EC 6.4.1.2
   Acetyl-CoA + ATP + Bicarbonate → ADP + H+ + Malonyl-CoA + Phosphate  (cytosol)

4. Malonyl-CoA-ACP transacylase, EC 2.3.1.86
   Acyl carrier protein + Malonyl-CoA ⇌ Coenzyme A + Malonyl-[acyl-carrier protein]  (cytosol)
   Genes: YP_003029373.1 and YP_003029375.1

5. Beta-ketoacyl-ACP synthase, EC 2.3.1.86
   Acetyl-ACP + H+ + Malonyl-[acyl-carrier protein] → Acyl carrier protein + Acetoacetyl-ACP + CO2  (cytosol)
   Genes: YP_003029371.1 or YP_003029376.1

6. Acetyl-CoA ACP transacylase, EC 2.3.1.86
   Acyl carrier protein + Acetyl-CoA ⇌ Acetyl-ACP + Coenzyme A  (cytosol)
   Genes: YP_003029376.1 or (YP_003029375.1 and YP_003029376.1)

7. Beta-ketoacyl-ACP synthase (2), EC 2.3.1.180
   Acetyl-CoA + H+ + Malonyl-[acyl-carrier protein] → Acetoacetyl-ACP + CO2 + Coenzyme A  (cytosol)
   Genes: YP_003029376.1

8. Malonyl-ACP decarboxylase, EC 4.1.1.87
   H+ + Malonyl-[acyl-carrier protein] → Acetyl-ACP + CO2  (cytosol)
   Genes: YP_003029376.1

Subsystem: Membrane Lipid Metabolism